S-adenosylmethioninamine biosynthesis in Phialocephala subalpina

Class: Amine and polyamine biosynthesis. Proteins placed by automatic annotation (unreviewed entries).

Other members. Genes: PAC_18319 (A0A1L7XTS3)
